A KEGG organism pathway
Organism: Oryzias melastigma (Indian medaka) (Eukaryotes > Animals > Fishes > other Teleostei)
The steps and any description are KEGG's general ones. This genome's genes are matched to them by orthology.

Reaction sequence 1 (genes listed for only part of it):
1) [Protein]-L-serine + UDP-N-acetyl-D-galactosamine => Tn antigen. UDP-N-acetyl-D-galactosamine + [Protein]-L-serine <=> UDP + Tn antigen (R05907, EC 2.4.1.41). Catalysed by polypeptide N-acetylgalactosaminyltransferase: 112136456, galnt7 (112137412), 112140121, 112140163, galnt11 (112140348), 112140901, galnt18a (112141145), galnt1 (112143319), galnt16 (112145129), galnt9 (112148616), galnt17 (112149739), 112151806, galnt3 (112154889), galnt13 (112155398), 112155417, 112158288, 112158294, galnt6 (112159027), galnt18b (112160284), galnt2 (112160925), galnt12 (112162821), galnt4 (112162828).
2) Tn antigen => Thomsen-Friedenreich antigen. UDP-D-galactose + Tn antigen <=> UDP + Thomsen-Friedenreich antigen (R05908, EC 2.4.1.122). Catalysed by glycoprotein-N-acetylgalactosamine 3-beta-galactosyltransferase: c1galt1a (112136909), c1galt1lb (112145592), c1galt1la (112159664); C1GALT1-specific chaperone 1: c1galt1c1 (112153789).
3) Thomsen-Friedenreich antigen => (Gal)1 (GalNAc)1 (GlcNAc)1 (Ser/Thr)1. UDP-N-acetyl-D-glucosamine + Thomsen-Friedenreich antigen <=> UDP + G00025 (R05912, EC 2.4.1.102). Catalysed by beta-1,3-galactosyl-O-glycosyl-glycoprotein beta-1,6-N-acetylglucosaminyltransferase: 112147969; N-acetylglucosaminyltransferase 3, mucin type: gcnt3 (112152476); beta-1,6-N-acetylglucosaminyltransferase 4: 112162816.
4) From the product of step 1: Tn antigen => (GalNAc)1 (GlcNAc)1 (Ser/Thr)1. Reaction R05909. No gene is listed for this step.
5) (GalNAc)1 (GlcNAc)1 (Ser/Thr)1 => (GalNAc)1 (GlcNAc)2 (Ser/Thr)1. UDP-N-acetyl-D-glucosamine + G00028 <=> UDP + G00029 (R05915, EC 2.4.1.148). Catalysed by N-acetylglucosaminyltransferase 3, mucin type: gcnt3.
6) From the product of step 1: Tn antigen => (GalNAc)1 (GlcNAc)1 (Ser/Thr)1. UDP-N-acetyl-D-glucosamine + Tn antigen <=> UDP + G00031 (R05910, EC 2.4.1.102). Catalysed by beta-1,3-galactosyl-O-glycosyl-glycoprotein beta-1,6-N-acetylglucosaminyltransferase: 112147969.

Further reactions:
Thomsen-Friedenreich antigen => Sialyl T antigen. CMP-N-acetylneuraminate + Thomsen-Friedenreich antigen <=> CMP + Sialyl T antigen (R05913, EC 2.4.3.4). Catalysed by beta-galactoside alpha-2,3-sialyltransferase (sialyltransferase 4A): st3gal1l3 (112136318); beta-galactoside alpha-2,3-sialyltransferase (sialyltransferase 4B): st3gal2 (112152260).
Sialyl T antigen => (Gal)1 (GalNAc)1 (Neu5Ac)2 (Ser/Thr)1. CMP-N-acetylneuraminate + Sialyl T antigen <=> CMP + G00027 (R05914, EC 2.4.3.3, 2.4.3.7). Catalysed by N-acetylgalactosaminide alpha-2,6-sialyltransferase (sialyltransferase 7C): st6galnac3 (112152397); N-acetylgalactosaminide alpha-2,6-sialyltransferase (sialyltransferase 7D): st6galnac4 (112163504); alpha-N-acetylgalactosaminide alpha-2,6-sialyltransferase (sialyltransferase 7B): st6galnac (112153961).
Thomsen-Friedenreich antigen => (Gal)1 (GalNAc)1 (Neu5Ac)1 (Ser/Thr)1. CMP-N-acetylneuraminate + Thomsen-Friedenreich antigen <=> CMP + G10794 (R12704, EC 2.4.3.3). Catalysed by alpha-N-acetylgalactosaminide alpha-2,6-sialyltransferase (sialyltransferase 7B): st6galnac.
Thomsen-Friedenreich antigen => (Gal)1 (GalNAc)1 (GlcNAc)1 (Ser/Thr)1. UDP-N-acetyl-D-glucosamine + Thomsen-Friedenreich antigen <=> UDP + G13153 (R12705). Catalysed by beta-1,3-N-acetylglucosaminyltransferase 3: 112138882, 112139123, 112142676, 112142717, 112150918, 112150945.
(GalNAc)1 (GlcNAc)1 (Ser/Thr)1 => (Gal)1 (GalNAc)1 (GlcNAc)1 (Ser/Thr)1. UDP-D-galactose + G00031 <=> UDP + G00032 (R07628, EC 2.4.1.-). Catalysed by beta-1,4-galactosyltransferase 5: b4galt5 (112159165).

This pathway is Mucin type O-glycan biosynthesis - Oryzias melastigma (Indian medaka).
KEGG pathway oml00512
Class: Metabolism > Glycan biosynthesis and metabolism

O-glycans are a class of glycans that modify serine or threonine residues of proteins. Biosynthesis of O-glycans starts from the transfer of N-acetylgalactosamine (GalNAc) to serine or threonine. The first GalNAc may be extended with sugars including galactose, N-acetylglucosamine, fucose, or sialic acid, but not mannose, glucose, or xylose. Depending on the sugars added, there are four common O-glycan core structures, cores 1 through 4, and an additional four, cores 5 though 8. Mucins are highly O-glycosylated glycoproteins ubiquitous in mucous secretions on cell surfaces and in body fluids. Mucin O-glycans can be branched, and many sugars or groups of sugars are antigenic. Important modifications of mucin O-glycans include O-acetylation of sialic acid and O-sulfation of galactose and N-acetylglucosamine.
